Organism: Glaucidium brasilianum. Proteins placed by automatic annotation (unreviewed entries).

Member. Genes: Inpp4b_0 (GLABRA_R01095, A0A7L0RX42)
  1D-myo-inositol 3,4-bisphosphate + H2O = 1D-myo-inositol 3-phosphate + phosphate [RHEA:43388]
Member. Genes: Inpp4a (GLABRA_R06170, A0A7L0RJK9)
  1D-myo-inositol 1,3,4-trisphosphate + H2O = 1D-myo-inositol 1,3-bisphosphate + phosphate [RHEA:43392]
  1D-myo-inositol 3,4-bisphosphate + H2O = 1D-myo-inositol 3-phosphate + phosphate [RHEA:43388]

Pathway: phosphatidylinositol signaling pathway (signal transduction) in Glaucidium brasilianum.
